One subsystem of EMBL GEMs Demequina flava NBRC 105854, a genome-scale metabolic model of Demequina flava NBRC 105854: 87 reactions and 50 genes.
The model file names no subsystems; reactions are grouped by the subsystem or pathway that their identifiers have in BiGG, VMH, KEGG or MetaCyc, so a group may be only a fragment of its pathway.

- Adenosine + H+ + H2O -> Inosine + Ammonium in the cytosol. Adenosine deaminase (EC 3.5.4.4), encoded by WP_061960729.1.
- Inosine + Phosphate <-> Hypoxanthine + Alpha-D-Ribose 1-phosphate in the cytosol. Purine-nucleoside phosphorylase (Inosine) (EC 2.4.2.15), encoded by WP_061960725.1.
- Hypoxanthine + 5-Phospho-alpha-D-ribose 1-diphosphate -> IMP + Diphosphate in the cytosol. Hypoxanthine phosphoribosyltransferase (Hypoxanthine) (EC 2.4.2.8), encoded by WP_061961941.1 or WP_082096043.1.
- Deoxyinosine + Phosphate <-> 2-Deoxy-D-ribose 1-phosphate + Hypoxanthine in the cytosol. Purine-nucleoside phosphorylase (Deoxyinosine) (EC 2.4.2.4), encoded by WP_061960725.1.
- Deoxyadenosine + Phosphate <-> 2-Deoxy-D-ribose 1-phosphate + Adenine in the cytosol. Purine-nucleoside phosphorylase (Deoxyadenosine) (EC 2.4.2.1), encoded by WP_061960725.1.
- Deoxyguanosine + Phosphate <-> 2-Deoxy-D-ribose 1-phosphate + Guanine in the cytosol. Purine-nucleoside phosphorylase (Deoxyguanosine) (EC 2.4.2.4), encoded by WP_061960725.1.
- Phosphate + Thymidine <-> 2-Deoxy-D-ribose 1-phosphate + Thymine in the cytosol. Thymidine phosphorylase (EC 2.4.2.4), encoded by WP_061960731.1.
- Guanine + H+ + H2O -> Ammonium + Xanthine in the cytosol. Guanine deaminase (EC 3.5.4.3), encoded by WP_061960490.1.
- Phosphate + Xanthosine <-> Alpha-D-Ribose 1-phosphate + Xanthine in the cytosol. Purine-nucleoside phosphorylase (Xanthosine) (EC 2.4.2.1), encoded by WP_061960725.1.
- Adenosine + Phosphate <-> Adenine + Alpha-D-Ribose 1-phosphate in the cytosol. Purine-nucleoside phosphorylase (Adenosine) (EC 2.4.2.1), encoded by WP_061960725.1.
- Adenine + 5-Phospho-alpha-D-ribose 1-diphosphate -> AMP + Diphosphate in the cytosol. Adenine phosphoribosyltransferase (EC 2.4.2.8), encoded by WP_082096150.1.
- Guanosine + Phosphate <-> Guanine + Alpha-D-Ribose 1-phosphate in the cytosol. Purine-nucleoside phosphorylase (Guanosine) (EC 2.4.2.15), encoded by WP_061960725.1.
- Guanine + 5-Phospho-alpha-D-ribose 1-diphosphate -> GMP + Diphosphate in the cytosol. Guanine phosphoribosyltransferase (EC 2.4.2.8), encoded by WP_061961941.1 or WP_082096043.1 or WP_082096150.1.
- ATP + GMP <-> ADP + GDP in the cytosol. Guanylate kinase (GMP:ATP) (EC 2.7.4.8), encoded by WP_061962145.1.
- H2O + NAD+ + Xanthine -> H+ + NADH + Urate in the cytosol. Xanthine dehydrogenase (EC 1.17.1.4), encoded by WP_061960459.1.
- 5-Phospho-alpha-D-ribose 1-diphosphate + Xanthine -> Diphosphate + Xanthosine 5'-phosphate in the cytosol. Xanthine phosphoribosyltransferase (EC 2.4.2.8), encoded by WP_082096043.1.
- AMP + ATP <-> 2 ADP in the cytosol. Adenylate kinase (EC 2.7.4.3), encoded by WP_061960956.1.
- AMP + GTP <-> ADP + GDP in the cytosol. Adentylate kinase (GTP) (EC 2.7.4.4), encoded by WP_061960956.1.
- ATP -> CAMP + Diphosphate in the cytosol. Adenylate cyclase (EC 4.6.1.1), encoded by WP_061961321.1.
- CAMP + H2O -> AMP + H+ in the cytosol. 3',5'-cyclic-nucleotide phosphodiesterase (EC 3.1.4.53), encoded by WP_061962535.1.
- Adenosine + ATP -> ADP + AMP + H+ in the cytosol. Adenosine kinase (EC 2.7.1.74), encoded by WP_061960956.1.
- 2 ATP + H+ -> P1,P4-Bis(5'-adenosyl) tetraphosphate + Diphosphate in the cytosol. Ap4A synthetase (EC 2.7.7), encoded by WP_082096194.1.
- P1,P4-Bis(5'-adenosyl) tetraphosphate + H2O -> 2 ADP + 2 H+ in the cytosol. Ap4A hydrolase (EC 3.6.1.41), no gene assigned.
- ATP + H+ + H2O -> ITP + Ammonium in the cytosol. ATP amine hydrolysis (spontaneous) (EC 3.5.4.18), spontaneous (no gene).
- AMP + ITP <-> ADP + IDP in the cytosol. Adentylate kinase (ITP), encoded by WP_061960956.1.
- H2O + ITP -> H+ + IDP + Phosphate in the cytosol. Nucleoside-triphosphatase (ITP) (EC 3.6.1.5), encoded by WP_061961732.1.
- H2O + ITP -> H+ + IMP + Diphosphate in the cytosol. Nucleoside triphosphate pyrophosphorylase (itp) (EC 3.6.1.8), encoded by WP_061960670.1 or WP_061961673.1.
- Cytosine + H+ + H2O -> Ammonium + Uracil in the cytosol. Cytosine deaminase (EC 3.5.4.1), encoded by WP_061961149.1.
- 5-Phospho-alpha-D-ribose 1-diphosphate + Uracil -> Diphosphate + UMP in the cytosol. Uracil phosphoribosyltransferase (EC 2.4.2.9), encoded by WP_061961148.1 or WP_061962152.1.
- ATP + UMP <-> ADP + UDP in the cytosol. UMP kinase (EC 2.7.4.4), encoded by WP_061961574.1 or WP_061961855.1 or WP_061962069.1.
- Cytidine + H+ + H2O -> Ammonium + Uridine in the cytosol. Cytidine deaminase (EC 3.5.4.5), encoded by WP_061960482.1 or WP_061960732.1.
- ATP + Uridine -> ADP + H+ + UMP in the cytosol. Uridine kinase  ATPUridine (EC 2.7.1.48), encoded by WP_061961329.1.
- GTP + Uridine -> GDP + H+ + UMP in the cytosol. Uridine kinase (GTP:Uridine) (EC 2.7.1.48), encoded by WP_061961329.1.
- ATP + Cytidine -> ADP + CMP + H+ in the cytosol. ATP:cytidine 5'-phosphotransferase (EC 2.7.1.48), encoded by WP_061961329.1.
- Cytidine + GTP -> CMP + GDP + H+ in the cytosol. Cytidine kinase (GTP) (EC 2.7.1.48), encoded by WP_061961329.1.
- ATP + CMP <-> ADP + CDP in the cytosol. Cytidylate kinase (CMP) (EC 2.7.4.25), encoded by WP_061961574.1 or WP_061962069.1.
- ATP + CDP <-> ADP + CTP in the cytosol. Nucleoside-diphosphate kinase (ATP:CDP) (EC 2.7.4.6), encoded by WP_061961858.1.
- CTP + H2O -> CDP + H+ + Phosphate in the cytosol. Nucleoside-triphosphatase (CTP) (EC 3.6.1.5), encoded by WP_061961732.1.
- CDP + Reduced thioredoxin -> DCDP + H2O + Oxidized thioredoxin in the cytosol. Ribonucleoside-diphosphate reductase (CDP) (EC 1.17.4.1), encoded by WP_061960668.1 or (WP_061961145.1 and WP_061961899.1).
- ATP + DCMP <-> ADP + DCDP in the cytosol. Cytidylate kinase (dCMP) (EC 2.7.4.25), encoded by WP_061962069.1.
- ATP + DCDP <-> ADP + DCTP in the cytosol. Nucleoside-diphosphate kinase (ATP:dCDP) (EC 2.7.4.6), encoded by WP_061961858.1.
- DCTP + H+ + H2O -> DUTP + Ammonium in the cytosol. DCTP deaminase (EC 3.5.4.13), encoded by WP_061961131.1.
- DUTP + H2O -> DUMP + H+ + Diphosphate in the cytosol. DUTP diphosphatase (EC 3.6.1.23), encoded by WP_061962223.1.
- DUMP + 5,10-Methylenetetrahydrofolate -> 7,8-Dihydrofolate + DTMP in the cytosol. Thymidylate synthase (EC 2.1.1.45), encoded by WP_061960406.1 or WP_061960609.1.
- ATP + DTMP <-> ADP + DTDP in the cytosol. DTMP kinase (EC 2.7.4.9), encoded by WP_061961549.1.
- ATP + DTDP <-> ADP + DTTP in the cytosol. Nucleoside-diphosphate kinase (ATP:dTDP) (EC 2.7.4.6), encoded by WP_061961858.1.
- DTTP + H2O -> DTMP + H+ + Diphosphate in the cytosol. Nucleoside triphosphate pyrophosphorylase (dttp) (EC 3.6.1.19), encoded by WP_061961673.1.
- ATP + DUMP <-> ADP + DUDP in the cytosol. Uridylate kinase (dUMP) (EC 2.7.4.9), encoded by WP_061961549.1.
- ATP + DUDP <-> ADP + DUTP in the cytosol. Nucleoside-diphosphate kinase (ATP:dUDP) (EC 2.7.4.6), encoded by WP_061961858.1.
- DCTP + H2O -> DCMP + H+ + Diphosphate in the cytosol. Nucleoside triphosphate pyrophosphorylase (dctp) (EC 3.6.1.65), encoded by WP_061961352.1 or WP_061961673.1 or WP_061962191.1.
- CTP + H2O -> CMP + H+ + Diphosphate in the cytosol. Nucleoside triphosphate pyrophosphorylase (ctp) (EC 3.6.1.8), encoded by WP_061961352.1 or WP_061961673.1 or WP_061962191.1.
- CTP + Reduced thioredoxin -> DCTP + H2O + Oxidized thioredoxin in the cytosol. Ribonucleoside triphosphate reductase  CTP (EC 1.17.4.2), encoded by WP_082095978.1.
- Deoxycytidine + H+ + H2O -> Deoxyuridine + Ammonium in the cytosol. Deoxycytidine deaminase (EC 3.5.4.5), encoded by WP_061960482.1.
- ATP + Deoxyuridine -> ADP + DUMP + H+ in the cytosol. Deoxyuridine kinase (ATP:Deoxyuridine) (EC 2.7.1.21), encoded by WP_061961301.1.
- 2 GTP -> 2 Diphosphate + Cyclic diguanosine monophosphate in the cytosol. Diguanylate cyclase, encoded by WP_061960566.1 or WP_061960911.1 or WP_061960994.1 or WP_061961207.1 or WP_061962387.1 or WP_061962516.1 or WP_082095895.1 or WP_082096228.1.
- GTP + 2 H2O -> GMP + 2 H+ + 2 Phosphate in the cytosol. GTP diphosphohydrolase (EC 3.6.1.5), encoded by WP_061962182.1.
- GTP + H+ + H2O -> Ammonium + XTP in the cytosol. GTP amine hydrolysis (spontaneous), spontaneous (no gene).
- H2O + XTP -> H+ + Diphosphate + Xanthosine 5'-phosphate in the cytosol. Nucleoside triphosphate pyrophosphorylase (xtp) (EC 3.6.1.66), encoded by WP_061960670.1.
- GTP -> 3',5'-Cyclic GMP + Diphosphate in the cytosol. Guanylate cyclase (EC 4.6.1.2), encoded by WP_061961321.1.
- 3',5'-Cyclic GMP + H2O -> GMP + H+ in the cytosol. 3',5'-cyclic-nucleotide phosphodiesterase (EC 3.1.4.35), encoded by WP_061962535.1.
- H2O + 5-Phosphoguanylyl(3->5)guanosine -> 2 GMP + H+ in the cytosol. Linear diguanylate phosphodiesterase, no gene assigned.
- ATP + GDP <-> ADP + GTP in the cytosol. Nucleoside-diphosphate kinase (ATP:GDP) (EC 2.7.4.6), encoded by WP_061961858.1.
- ATP + UDP <-> ADP + UTP in the cytosol. Nucleoside-diphosphate kinase (ATP:UDP) (EC 2.7.4.6), encoded by WP_061961858.1.
- H2O + UTP -> H+ + Diphosphate + UMP in the cytosol. Nucleoside triphosphate pyrophosphorylase (utp) (EC 3.6.1.8), encoded by WP_061961673.1.
- Reduced thioredoxin + UTP -> DUTP + H2O + Oxidized thioredoxin in the cytosol. Ribonucleoside triphosphate reductase  UTP (EC 1.17.4.2), encoded by WP_082095978.1.
- ATP + H+ + Nicotinate D-ribonucleotide <-> Deamino-NAD+ + Diphosphate in the cytosol. Nicotinate-nucleotide adenylyltransferase (EC 2.7.7.18), encoded by WP_061962448.1.
- GTP + H2O -> GDP + H+ + Phosphate in the cytosol. Nucleoside-triphosphatase (GTP) (EC 3.6.5.6), encoded by WP_061961732.1.
- GTP + H2O -> GMP + H+ + Diphosphate in the cytosol. Nucleoside triphosphate pyrophosphorylase (gtp) (EC 3.6.1.8), encoded by WP_061961352.1 or WP_061961673.1.
- ATP + H2O -> AMP + H+ + Diphosphate in the cytosol. Nucleoside triphosphate pyrophosphorylase (atp) (EC 3.6.1.8), encoded by WP_061961673.1.
- GTP + H2O -> Guanosine + Inorganic triphosphate in the cytosol. Nucleoside triphosphate tripolyhydrolase, encoded by WP_061962614.1.
- ADP + Reduced thioredoxin -> DADP + H2O + Oxidized thioredoxin in the cytosol. Ribonucleoside-diphosphate reductase (ADP) (EC 1.17.4.1), encoded by WP_061960668.1 or (WP_061961145.1 and WP_061961899.1).
- ATP + DAMP <-> ADP + DADP in the cytosol. Deoxyadenylate kinase (EC 2.7.4.3), encoded by WP_061960956.1 or WP_082096183.1.
- ATP + DADP <-> ADP + DATP in the cytosol. Nucleoside-diphosphate kinase (ATP:dADP) (EC 2.7.4.6), encoded by WP_061961858.1.
- DATP + H+ + H2O -> DITP + Ammonium in the cytosol. DATP amine hydrolysis (spontaneous), spontaneous (no gene).
- DITP + H2O -> DIMP + H+ + Diphosphate in the cytosol. Nucleoside triphosphate pyrophosphorylase (ditp) (EC 3.6.1.66), encoded by WP_061960670.1 or WP_061961673.1.
- DIMP + H2O -> Deoxyinosine + Phosphate in the cytosol. 5'-nucleotidase (dIMP), no gene assigned.
- DATP + H2O -> DAMP + H+ + Diphosphate in the cytosol. Nucleoside triphosphate pyrophosphorylase (datp) (EC 3.6.1.19), encoded by WP_061961673.1.
- GDP + Reduced thioredoxin -> DGDP + H2O + Oxidized thioredoxin in the cytosol. Ribonucleoside-diphosphate reductase (GDP) (EC 1.17.4.1), encoded by WP_061960668.1 or (WP_061961145.1 and WP_061961899.1).
- ATP + DGMP <-> ADP + DGDP in the cytosol. Deoxyguanylate kinase (dGMP:ATP) (EC 2.7.4.8), encoded by WP_061962145.1.
- ATP + DGDP <-> ADP + DGTP in the cytosol. Nucleoside-diphosphate kinase (ATP:dGDP) (EC 2.7.4.6), encoded by WP_061961858.1.
- DGTP + H2O -> DGMP + H+ + Diphosphate in the cytosol. Nucleoside triphosphate pyrophosphorylase (dgtp) (EC 3.6.1.19), encoded by WP_061961352.1 or WP_061961673.1.
- DGTP + H2O -> Deoxyguanosine + Inorganic triphosphate in the cytosol. Nucleoside triphosphate tripolyhydrolase (EC 3.1.5.1), encoded by WP_061962614.1.
- Reduced thioredoxin + UDP -> DUDP + H2O + Oxidized thioredoxin in the cytosol. Ribonucleoside-diphosphate reductase (UDP) (EC 1.17.4.1), encoded by WP_061960668.1 or (WP_061961145.1 and WP_061961899.1).
- ATP + Reduced thioredoxin -> DATP + H2O + Oxidized thioredoxin in the cytosol. Ribonucleoside triphosphate reductase  ATP (EC 1.17.4.2), encoded by WP_082095978.1.
- ATP + Flavodoxin (reduced) - obsolete -> DATP + H2O + Flavodoxin (oxidized) - obsolete in the cytosol. Ribonucleoside-triphosphate reductase (ATP) (flavodoxin), no gene assigned.
- GTP + Reduced thioredoxin -> DGTP + H2O + Oxidized thioredoxin in the cytosol. Ribonucleoside triphosphate reductase  GTP (EC 1.17.4.2), encoded by WP_082095978.1.
- ATP + Thymidine -> ADP + DTMP + H+ in the cytosol. Thymidine kinase (ATP:thymidine) (EC 2.7.1.21), encoded by WP_061961301.1.

Subsystem: Nucleotide Salvage Pathway